Organism: Acidiluteibacter ferrifornacis. Proteins placed by automatic annotation (unreviewed entries).

Sub-pathway: 7,8-dihydroneopterin triphosphate from GTP
Step 1 of 1: GTP cyclohydrolase I (EC 3.5.4.16). Genes: folE (GQN54_09560, A0A6N9NKG7)
  GTP + H2O = 7,8-dihydroneopterin 3'-triphosphate + formate + H(+) [RHEA:17473]

Pathway: 7,8-dihydroneopterin triphosphate biosynthesis (cofactor biosynthesis) in Acidiluteibacter ferrifornacis.
